Pathway: Small cell lung cancer - Macaca mulatta (rhesus monkey)
KEGG pathway mcc05222
Organism: Macaca mulatta (rhesus monkey) (Eukaryotes > Animals > Mammals > Primates)
Derived from the reference map by orthology, which does not show that the pathway is active here.
Class: Human Diseases > Cancer: specific types

Lung cancer is a leading cause of cancer death among men and women in industrialized countries. Small cell lung carcinoma (SCLC) is a highly aggressive neoplasm, which accounts for approximately 25% of all lung cancer cases. Molecular mechanisms altered in SCLC include induced expression of oncogene, MYC, and loss of tumorsuppressor genes, such as p53, PTEN, RB, and FHIT. The overexpression of MYC proteins in SCLC is largely a result of gene amplification. Such overexpression leads to more rapid proliferation and loss of terminal differentiation. Mutation or deletion of p53 or PTEN can lead to more rapid proliferation and reduced apoptosis. The retinoblastoma gene RB1 encodes a nuclear phosphoprotein that helps to regulate cell-cycle progression. The fragile histidine triad gene FHIT encodes the enzyme diadenosine triphosphate hydrolase, which is thought to have an indirect role in proapoptosis and cell-cycle control.

## Interactions and regulation (reference wiring, genes placed by orthology)
* Key: -> activation, -| inhibition, => induced expression, =| repressed expression, --- binding, -+- dissociation, ..> indirect effect, -/- lost interaction, ... state change.
* Retinoate/9-cis-Retinoic acid -/- the complex of RXRA/RXRB/RXRG + RARB
* BCL2 -| BAX
* TP53 -/- CDKN1A; GADD45G/GADD45A/GADD45B; BAX; BAK1/114675515 [BAK]; DDB2/114672263 [DDB2]; POLK
* CYCS group (CYCS, 106995399 [CYC], 698225 [CYC], 699951 [CYC], 701246 [CYC], 702488 [CYC], 705449 [CYC], 711309 [CYC], 712148 [CYC], 716056 [CYC]) -/- CASP9
* CASP9 -/- CASP3
* APAF1 -/- CASP9
* E2F1/E2F2/E2F3 -+- RB1
* the complex of MAX + MYC => the complex of CDK4/CDK6 + CCND1; CKS2/CKS1B
* the complex of MAX + MYC -| ZBTB17
* ZBTB17 => CDKN2B
* CDKN2B -| the complex of CDK4/CDK6 + CCND1
* the complex of CDK4/CDK6 + CCND1 phosphorylates RB1
* CKS2/CKS1B -> SKP2
* SKP2 -| CDKN1B
* CDKN1B -| the complex of CCNE2/CCNE1 + CDK2
* the complex of CCNE2/CCNE1 + CDK2 phosphorylates RB1
* LAMC1 group (LAMC1, LAMB1, LAMA2, LAMA1, FN1, COL4A2, COL4A1, COL4A6, COL4A5, COL4A4, COL4A3, LAMA5, LAMA3, LAMA4, LAMB2, LAMB3, LAMB4, LAMC2, LAMC3) -> the complex of ITGB1 + ITGA2B group (ITGA2B, ITGA2, ITGA3, ITGA6, ITGAV)
* the complex of ITGB1 + ITGA2B group -> PTK2
* PTK2 -> PIK3CA group (PIK3CA, PIK3CD, PIK3CB, PIK3R1, PIK3R3, PIK3R2)
* PIK3CA group is linked to AKT1/AKT2/AKT3 via Phosphatidylinositol-3,4,5-trisphosphate
* AKT1/AKT2/AKT3 -> CHUK/IKBKB/IKBKG (phosphorylation)
* CHUK/IKBKB/IKBKG phosphorylates NFKBIA
* NFKBIA -+- NFKB1/RELA
* NFKB1/RELA => CCND1; BIRC3 group (BIRC3, BIRC2, XIAP, BIRC7); BCL2L1; TRAF1 group (TRAF1, TRAF2, TRAF3, TRAF6, TRAF4, TRAF5); PTGS2; NOS2/114673005 [NOS2]
* PTEN -/- Phosphatidylinositol-3,4,5-trisphosphate

## Genes
* PIK3CA (709959): phosphatidylinositol 4,5-bisphosphate 3-kinase catalytic subunit alpha isoform [K00922; EC 2.7.1.153]
* PIK3CD (710552): phosphatidylinositol 4,5-bisphosphate 3-kinase catalytic subunit delta isoform isoform X1 [K00922; EC 2.7.1.153]
* PIK3CB (716098): phosphatidylinositol 4,5-bisphosphate 3-kinase catalytic subunit beta isoform isoform X1 [K00922; EC 2.7.1.153]
* PTEN (705121): phosphatidylinositol 3,4,5-trisphosphate 3-phosphatase and dual-specificity protein phosphatase PTEN [K01110; EC 3.1.3.16, 3.1.3.48, 3.1.3.67]
* FHIT (700974): bis(5'-adenosyl)-triphosphatase [K01522; EC 3.6.1.29]
* APAF1 (694164): apoptotic protease-activating factor 1 [K02084]
* CDK4 (715650): cyclin-dependent kinase 4 [K02089; EC 2.7.11.22]
* CDK6 (701822): cyclin-dependent kinase 6 [K02091; EC 2.7.11.22]
* BAX (718948): apoptosis regulator BAX [K02159]
* BCL2 (707407): apoptosis regulator Bcl-2 [K02161]
* CASP3 (694473): caspase-3 [K02187; EC 3.4.22.56]
* CDK2 (711002): cyclin-dependent kinase 2 isoform X2 [K02206; EC 2.7.11.22]
* CKS2 (697324): cyclin-dependent kinases regulatory subunit 2 [K02219]
* CKS1B (717164): cyclin-dependent kinases regulatory subunit 1 [K02219]
* NFKB1 (710324): nuclear factor NF-kappa-B p105 subunit [K02580]
* PIK3R1 (698996): phosphatidylinositol 3-kinase regulatory subunit alpha [K02649]
* PIK3R3 (707310): phosphatidylinositol 3-kinase regulatory subunit gamma [K02649]
* PIK3R2 (719367): phosphatidylinositol 3-kinase regulatory subunit beta [K02649]
* TRAF1 (700583): TNF receptor-associated factor 1 [K03172]
* TRAF2 (708391): TNF receptor-associated factor 2 [K03173; EC 2.3.2.27]
* TRAF3 (693961): TNF receptor-associated factor 3 isoform X1 [K03174]
* TRAF6 (716907): TNF receptor-associated factor 6 [K03175; EC 2.3.2.27]
* POLK (705713): DNA polymerase kappa isoform X1 [K03511; EC 2.7.7.7]
* SKP2 (700617): S-phase kinase-associated protein 2 isoform X1 [K03875]
* MYC (694626): myc proto-oncogene protein [K04377]
* CASP9 (694544): caspase-9 [K04399; EC 3.4.22.62]
* GADD45G (697835): growth arrest and DNA damage-inducible protein GADD45 gamma [K04402]
* GADD45A (701054): growth arrest and DNA damage-inducible protein GADD45 alpha [K04402]
* GADD45B (711257): growth arrest and DNA damage-inducible protein GADD45 beta [K04402]
* TP53 (716170): cellular tumor antigen p53 [K04451]
* MAX (708228): protein max [K04453]
* AKT1 (697747): RAC-alpha serine/threonine-protein kinase [K04456; EC 2.7.11.1]
* AKT2 (700591): RAC-beta serine/threonine-protein kinase [K04456; EC 2.7.11.1]
* AKT3 (714717): RAC-gamma serine/threonine-protein kinase [K04456; EC 2.7.11.1]
* CHUK (709511): inhibitor of nuclear factor kappa-B kinase subunit alpha isoform X3 [K04467; EC 2.7.11.10]
* CCND1 (574320): G1/S-specific cyclin-D1 [K04503]
* BCL2L1 (713035): bcl-2-like protein 1 [K04570]
* CDKN2B (709209): cyclin-dependent kinase 4 inhibitor B [K04685]
* XIAP (698057): E3 ubiquitin-protein ligase XIAP [K04725; EC 2.3.2.27]
* NFKBIA (695335): NF-kappa-B inhibitor alpha [K04734]
* RELA (715919): transcription factor p65 isoform X1 [K04735]
* LAMC1 (715265): laminin subunit gamma-1 [K05635]
* LAMB1 (702111): laminin subunit beta-1 isoform X2 [K05636]
* LAMA2 (715394): laminin subunit alpha-2 isoform X1 [K05637]
* LAMA1 (722472): LOW QUALITY PROTEIN: laminin subunit alpha-1 [K05637]
* FN1 (613269): fibronectin isoform X1 [K05717]
* ITGB1 (574312): integrin beta-1 isoform X1 [K05719]
* PTK2 (700634): focal adhesion kinase 1 isoform X8 [K05725; EC 2.7.10.2]
* COL4A2 (100429807): collagen alpha-2(IV) chain isoform X1 [K06237]
* COL4A1 (700281): collagen alpha-1(IV) chain [K06237]
* COL4A6 (703707): collagen alpha-6(IV) chain isoform X1 [K06237]
* COL4A5 (703814): collagen alpha-5(IV) chain isoform X1 [K06237]
* COL4A4 (708287): collagen alpha-4(IV) chain isoform X1 [K06237]
* COL4A3 (712444): collagen alpha-3(IV) chain isoform X1 [K06237]
* LAMA5 (100430603): laminin subunit alpha-5 [K06240]
* LAMA3 (701313): laminin subunit alpha-3 isoform X1 [K06240]
* LAMA4 (696685): laminin subunit alpha-4 isoform X1 [K06241]
* LAMB2 (707892): laminin subunit beta-2 precursor [K06243]
* LAMB3 (720945): laminin subunit beta-3 isoform X1 [K06244]
* LAMB4 (702225): laminin subunit beta-4 isoform X1 [K06245]
* LAMC2 (715212): laminin subunit gamma-2 [K06246]
* LAMC3 (722430): laminin subunit gamma-3 [K06247]
* ITGA2B (714955): integrin alpha-IIb isoform X2 [K06476]
* ITGA2 (703572): integrin alpha-2 precursor [K06481]
* ITGA3 (700962): integrin alpha-3 isoform X1 [K06482]
* ITGA6 (697643): integrin alpha-6 precursor [K06485]
* ITGAV (707756): integrin alpha-V precursor [K06487]
* RB1 (704871): retinoblastoma-associated protein [K06618]
* E2F3 (713904): transcription factor E2F3 isoform X1 [K06620]
* CDKN1B (697188): cyclin-dependent kinase inhibitor 1B [K06624]
* CDKN1A (719199): cyclin-dependent kinase inhibitor 1 [K06625]
* CCNE2 (700382): G1/S-specific cyclin-E2 isoform X2 [K06626]
* CCNE1 (700589): G1/S-specific cyclin-E1 isoform X1 [K06626]
* IKBKB (704683): inhibitor of nuclear factor kappa-B kinase subunit beta [K07209; EC 2.7.11.10]
* IKBKG (701237): NF-kappa-B essential modulator isoform X1 [K07210]
* RXRA (722068): retinoic acid receptor RXR-alpha isoform X1 [K08524]
* RXRB (717368): retinoic acid receptor RXR-beta isoform X2 [K08525]
* RXRG (694807): retinoic acid receptor RXR-gamma [K08526]
* RARB (700485): retinoic acid receptor beta isoform X2 [K08528]
* CYCS (100425223): cytochrome c [K08738]
* 106995399: cytochrome c [K08738]
* 698225: cytochrome c [K08738]
* 699951: cytochrome c [K08738]
* 701246: cytochrome c [K08738]
* 702488: cytochrome c [K08738]
* 705449: cytochrome c [K08738]
* 711309: cytochrome c [K08738]
* 712148: cytochrome c [K08738]
* 716056: cytochrome c [K08738]
* E2F2 (710200): transcription factor E2F2 [K09389]
* TRAF4 (716364): TNF receptor-associated factor 4 isoform X1 [K09848]
* TRAF5 (711879): TNF receptor-associated factor 5 isoform X1 [K09849]
* 114672263: DNA damage-binding protein 2 [K10140]
* DDB2 (713813): DNA damage-binding protein 2 [K10140]
* ZBTB17 (696327): zinc finger and BTB domain-containing protein 17 [K10500]
* PTGS2 (716671): prostaglandin G/H synthase 2 [K11987; EC 1.14.99.1]
* 114673005: LOW QUALITY PROTEIN: nitric oxide synthase, inducible-like [K13241; EC 1.14.13.39]
* NOS2 (706921): nitric oxide synthase, inducible [K13241; EC 1.14.13.39]
* 114675515: bcl-2 homologous antagonist/killer-like [K14021]
* BAK1 (706534): bcl-2 homologous antagonist/killer [K14021]
* BIRC3 (702468): baculoviral IAP repeat-containing protein 3 [K16060]
* BIRC2 (702592): baculoviral IAP repeat-containing protein 2 [K16060]
* BIRC7 (697671): baculoviral IAP repeat-containing protein 7 isoform X1 [K16061]
* E2F1 (714126): transcription factor E2F1 [K17454]
